Organism: Allolucifera butyrica. Proteins placed by automatic annotation (unreviewed entries).

Sub-pathway: acetate and pyruvate from L-glutamate
Step 1 of 4: methylaspartate mutase (EC 5.4.99.1). Genes: glmS (LUCI_1748, A0A498R5X5), glmE (LUCI_1750, A0A498R6L2)
  (2S,3S)-3-methyl-L-aspartate = L-glutamate [RHEA:12857]
Step 2 of 4: methylaspartate ammonia-lyase (EC 4.3.1.2). Genes: LUCI_1751 (A0A498RBK5)
  (2S,3S)-3-methyl-L-aspartate = mesaconate + NH4(+) [RHEA:12829]

Pathway: L-glutamate degradation via mesaconate pathway (amino-acid degradation) in Allolucifera butyrica.
